# Lipid metabolism > glycerolipid biosynthesis > phosphatidylglycerol > phosphatidylglycerophosphate phosphatase (PTPMT)

Organism: Coffea canephora
Source: MapMan bin assignment (PLAZA 5.0)

Genes assigned to this bin (4):
- Cc11_g03370
- Cc08_g11990
- Cc06_g10720
- Cc02_g24930

Identifier: 5.2.7.4
Parent bin: Lipid metabolism > glycerolipid biosynthesis > phosphatidylglycerol
